Metabolic network rhea_CAMJE of Campylobacter jejuni subsp. jejuni serotype O:2 (strain ATCC 700819 / NCTC 11168): one group of reactions.

- UDP-N-acetylmuramate dehydrogenase: UDP-N-acetyl-alpha-D-muramate + NADP(+) <=> NADPH + H(+) + UDP-N-acetyl-3-O-(1-carboxyvinyl)-alpha-D-glucosamine [generic compartment 1]. Genes: murB

Group: Oxidoreductases: acting on the CH-CH group of donors (EC 1.3)
